Organism: Phytopseudomonas straminea. Proteins placed by automatic annotation (unreviewed entries).

Sub-pathway: D-glyceraldehyde 3-phosphate and glycerone phosphate from D-glucose
Step 2 of 4: glucose-6-phosphate isomerase (EC 5.3.1.9). Genes: pgi (SAMN05216372_101594, A0A1I1S9H9), pgi (SAMN05216372_10784, A0A1I1X786)
  alpha-D-glucose 6-phosphate = beta-D-fructose 6-phosphate [RHEA:11816]
Step 4 of 4: fructose-bisphosphate aldolase (EC 4.1.2.13). Genes: SAMN05216372_101403 (A0A1I1RWP3)
  beta-D-fructose 1,6-bisphosphate = D-glyceraldehyde 3-phosphate + dihydroxyacetone phosphate [RHEA:14729]

Sub-pathway: D-glyceraldehyde 3-phosphate from glycerone phosphate
Step 1 of 1: triose-phosphate isomerase (EC 5.3.1.1). Genes: tpiA (SAMN05216372_104383, A0A1I1VQE8)
  D-glyceraldehyde 3-phosphate = dihydroxyacetone phosphate [RHEA:18585]

Sub-pathway: pyruvate from D-glyceraldehyde 3-phosphate
Step 2 of 5: phosphoglycerate kinase (EC 2.7.2.3). Genes: pgk (SAMN05216372_101406, A0A1I1RR13)
  (2R)-3-phosphoglycerate + ATP = (2R)-3-phospho-glyceroyl phosphate + ADP [RHEA:14801]
Step 3 of 5: phosphoglycerate mutase (2,3-diphosphoglycerate-dependent) (EC 5.4.2.11); phosphoglycerate mutase (2,3-diphosphoglycerate-independent) (EC 5.4.2.12). Genes: gpmI (SAMN05216372_101167, A0A1I1RFE6)
  (2R)-2-phosphoglycerate = (2R)-3-phosphoglycerate [RHEA:15901]
Step 4 of 5: phosphopyruvate hydratase (EC 4.2.1.11). Genes: eno (SAMN05216372_104199, A0A1I1VHZ0)
  (2R)-2-phosphoglycerate = phosphoenolpyruvate + H2O [RHEA:10164]
Step 5 of 5: pyruvate kinase (EC 2.7.1.40). Genes: SAMN05216372_11456 (A0A1I1ZC30)
  pyruvate + ATP = phosphoenolpyruvate + ADP + H(+) [RHEA:18157]

Pathway: glycolysis (carbohydrate degradation) in Phytopseudomonas straminea.
